Target: DAG1
Organism: Homo sapiens
Evidence: text mining, prediction, high-throughput screens or automatic expansion of pathway diagrams; not curated as such by hand
Identifier: Q14118
Protein name: Dystroglycan 1

Text-mined or predicted regulation:
- Transcription factors without a cited paper, each regulates transcription of DAG1: CEBPA, CTCF, E2F4, ETS1, FOS, FOXA1, FOXP1, GATA2, HNF4A, MITF, SOX2, SPI1, STAT1, TAL1 [PAZAR, DoRothEA confidence D]; E2F1, TFAP2A [ENCODE-proximal]; EP300 [ENCODE-distal]; SNAPC4, SOX10, ZNF639 [ReMap, DoRothEA confidence D]; TFAP2C [ENCODE-proximal, PAZAR, DoRothEA confidence D]